Organism: Mus musculus (translated from human by orthology)
Evidence: text mining, prediction, high-throughput screens or automatic expansion of pathway diagrams; not curated as such by hand

Text-mined or predicted regulation:
Transcription factors without a cited paper, each regulates transcription of [this gene product]: Cebpa [HOCOMOCO, PAZAR, DoRothEA confidence C]; Ctcf, Egr1, Ets1, Fos, Hnf4a, Prdm14, Sox2, Tfap2c [PAZAR, DoRothEA confidence D]

Target: Gm6710
Identifier: A2ART0